Organism: Neurospora crassa OR74A. Proteins placed by automatic annotation (unreviewed entries).

Sub-pathway: thiamine phosphate from 4-amino-2-methyl-5-diphosphomethylpyrimidine and 4-methyl-5-(2-phosphoethyl)-thiazole
Step 1 of 1: thiamine phosphate synthase (EC 2.5.1.3); hydroxyethylthiazole kinase (EC 2.7.1.50). Genes: NCU11173 (A7UVT5)
  2-[(2R,5Z)-2-carboxy-4-methylthiazol-5(2H)-ylidene]ethyl phosphate + 4-amino-2-methyl-5-(diphosphooxymethyl)pyrimidine + 2 H(+) = thiamine phosphate + CO2 + diphosphate [RHEA:47844]
  2-(2-carboxy-4-methylthiazol-5-yl)ethyl phosphate + 4-amino-2-methyl-5-(diphosphooxymethyl)pyrimidine + 2 H(+) = thiamine phosphate + CO2 + diphosphate [RHEA:47848]
  4-methyl-5-(2-phosphooxyethyl)-thiazole + 4-amino-2-methyl-5-(diphosphooxymethyl)pyrimidine + H(+) = thiamine phosphate + diphosphate [RHEA:22328]
  5-(2-hydroxyethyl)-4-methylthiazole + ATP = 4-methyl-5-(2-phosphooxyethyl)-thiazole + ADP + H(+) [RHEA:24212]

Not placed at a step:
Member. Genes: nmt-1 (NCU09345, A7UXC1)
  N(6)-(pyridoxal phosphate)-L-lysyl-[4-amino-5-hydroxymethyl-2-methylpyrimidine phosphate synthase] + L-histidyl-[4-amino-5-hydroxymethyl-2-methylpyrimidine phosphate synthase] + 2 Fe(3+) + 4 H2O = L-lysyl-[4-amino-5-hydroxymethyl-2-methylpyrimidine phosphate synthase] + (2S)-2-amino-5-hydroxy-4-oxopentanoyl-[4-amino-5-hydroxymethyl-2-methylpyrimidine phosphate synthase] + 4-amino-2-methyl-5-(phosphooxymethyl)pyrimidine + 3-oxopropanoate + 2 Fe(2+) + 2 H(+) [RHEA:65756]

Pathway: thiamine diphosphate biosynthesis (cofactor biosynthesis) in Neurospora crassa OR74A.
